Riboflavin biosynthesis in Solimonas aquatica

Class: Cofactor biosynthesis. Proteins placed by automatic annotation (unreviewed entries).

Sub-pathway: 2-hydroxy-3-oxobutyl phosphate from D-ribulose 5-phosphate
Step 1 of 1: 3,4-dihydroxy-2-butanone-4-phosphate synthase (EC 4.1.99.12). Genes: ribB (SAMN04488038_113160, A0A1H9KL70)
  D-ribulose 5-phosphate = (2S)-2-hydroxy-3-oxobutyl phosphate + formate + H(+) [RHEA:18457]

Sub-pathway: 5-amino-6-(D-ribitylamino)uracil from GTP
Step 1 of 4: GTP cyclohydrolase II (EC 3.5.4.25). Genes: ribA (SAMN04488038_113138, A0A1H9KJY5)
  GTP + 4 H2O = 2,5-diamino-6-hydroxy-4-(5-phosphoribosylamino)-pyrimidine + formate + 2 phosphate + 3 H(+) [RHEA:23704]
Step 2 of 4: diaminohydroxyphosphoribosylaminopyrimidine deaminase (EC 3.5.4.26); 5-amino-6-(5-phosphoribosylamino)uracil reductase (EC 1.1.1.193). Genes: SAMN04488038_113162 (A0A1H9KLC3)
  2,5-diamino-6-hydroxy-4-(5-phosphoribosylamino)-pyrimidine + H2O + H(+) = 5-amino-6-(5-phospho-D-ribosylamino)uracil + NH4(+) [RHEA:21868]
  5-amino-6-(5-phospho-D-ribitylamino)uracil + NADP(+) = 5-amino-6-(5-phospho-D-ribosylamino)uracil + NADPH + H(+) [RHEA:17845]

Sub-pathway: riboflavin from 2-hydroxy-3-oxobutyl phosphate and 5-amino-6-(D-ribitylamino)uracil
Step 1 of 2: 6,7-dimethyl-8-ribityllumazine synthase (EC 2.5.1.78). Genes: ribH (SAMN04488038_113159, A0A1H9KL40)
  (2S)-2-hydroxy-3-oxobutyl phosphate + 5-amino-6-(D-ribitylamino)uracil = 6,7-dimethyl-8-(1-D-ribityl)lumazine + phosphate + 2 H2O + H(+) [RHEA:26152]
